Carbohydrate-active enzymes of one genome, by CAZy family (locus or protein name [GenBank protein]).
Glycoside Hydrolases (GH) in 45 proteins; GlycosylTransferases (GT) in 44 proteins; Carbohydrate Esterases (CE) in 1 proteins; Auxiliary Activitys (AA) in 1 proteins; Carbohydrate-Binding Modules (CBM) in 13 proteins

GH1 (9): LAUH01615_LARGENTORATENSIS_UH016_15_02644 (Bglh_5) [CAN3431350.1]; LAUH01615_LARGENTORATENSIS_UH016_15_02182 (Bglh_4) [CAN3430916.1]; LAUH01615_LARGENTORATENSIS_UH016_15_01406 (Bglh_1) [CAN3430153.1]; LAUH01615_LARGENTORATENSIS_UH016_15_01410 (Bglh_3) [CAN3430157.1]; LAUH01615_LARGENTORATENSIS_UH016_15_00881 (Bgla_2) [CAN3429636.1]; LAUH01615_LARGENTORATENSIS_UH016_15_00880 (Bgla_1) [CAN3429635.1]; LAUH01615_LARGENTORATENSIS_UH016_15_01068 (BglC) [CAN3429819.1]; LAUH01615_LARGENTORATENSIS_UH016_15_01409 (Bglh_2) [CAN3430156.1]; LAUH01615_LARGENTORATENSIS_UH016_15_01843 (Bgla_3) [CAN3430589.1]
GH2 (1): LAUH01615_LARGENTORATENSIS_UH016_15_01372 (LacL) [CAN3430119.1]
GH13 (6): LAUH01615_LARGENTORATENSIS_UH016_15_01614 (GlgE) [CAN3430360.1]; LAUH01615_LARGENTORATENSIS_UH016_15_01627 (Mall_2) [CAN3430373.1]; LAUH01615_LARGENTORATENSIS_UH016_15_01613 (Mall_1) [CAN3430359.1]; LAUH01615_LARGENTORATENSIS_UH016_15_01680 (TreA) [CAN3430426.1]; LAUH01615_LARGENTORATENSIS_UH016_15_01630 (Mall_3) [CAN3430376.1]; LAUH01615_LARGENTORATENSIS_UH016_15_01494 (ApU) [CAN3430241.1]
GH25 (4): LAUH01615_LARGENTORATENSIS_UH016_15_00912 [CAN3429663.1]; LAUH01615_LARGENTORATENSIS_UH016_15_01125 [CAN3429876.1]; LAUH01615_LARGENTORATENSIS_UH016_15_00058 [CAN3428846.1]; LAUH01615_LARGENTORATENSIS_UH016_15_02385 [CAN3431112.1]
GH25+CBM50 (2): LAUH01615_LARGENTORATENSIS_UH016_15_00586 [CAN3429348.1]; LAUH01615_LARGENTORATENSIS_UH016_15_02613 [CAN3431322.1]
GH31 (2): LAUH01615_LARGENTORATENSIS_UH016_15_01610 [CAN3430356.1]; LAUH01615_LARGENTORATENSIS_UH016_15_01416 [CAN3430163.1]
GH32 (1): LAUH01615_LARGENTORATENSIS_UH016_15_01625 (ScrB) [CAN3430371.1]
GH36 (1): LAUH01615_LARGENTORATENSIS_UH016_15_01374 (MelA) [CAN3430121.1]
GH38 (1): LAUH01615_LARGENTORATENSIS_UH016_15_01403 (MngB) [CAN3430150.1]
GH42 (1): LAUH01615_LARGENTORATENSIS_UH016_15_01364 (GanA) [CAN3430111.1]
GH65 (4): LAUH01615_LARGENTORATENSIS_UH016_15_00028 (Malp_1) [CAN3428816.1]; LAUH01615_LARGENTORATENSIS_UH016_15_01620 (Malp_2) [CAN3430366.1]; LAUH01615_LARGENTORATENSIS_UH016_15_01497 (TrepP) [CAN3430244.1]; LAUH01615_LARGENTORATENSIS_UH016_15_01413 (TreP) [CAN3430160.1]
GH73 (2): LAUH01615_LARGENTORATENSIS_UH016_15_02366 [CAN3431093.1]; LAUH01615_LARGENTORATENSIS_UH016_15_00775 [CAN3429530.1]
GH85+CBM32 (1): LAUH01615_LARGENTORATENSIS_UH016_15_01621 [CAN3430367.1]
GH170 (2): LAUH01615_LARGENTORATENSIS_UH016_15_00871 [CAN3429626.1]; LAUH01615_LARGENTORATENSIS_UH016_15_01398 [CAN3430145.1]
GHnc (3): LAUH01615_LARGENTORATENSIS_UH016_15_00591 [CAN3429353.1]; LAUH01615_LARGENTORATENSIS_UH016_15_02414 [CAN3431140.1]; LAUH01615_LARGENTORATENSIS_UH016_15_02747 (MltG) [CAN3431453.1]
GT2 (19): LAUH01615_LARGENTORATENSIS_UH016_15_02411 [CAN3431137.1]; LAUH01615_LARGENTORATENSIS_UH016_15_02426 (WbbD) [CAN3431152.1]; LAUH01615_LARGENTORATENSIS_UH016_15_02431 (Arnc_2) (fragment) [CAN3431157.1]; LAUH01615_LARGENTORATENSIS_UH016_15_02436 [CAN3431162.1]; LAUH01615_LARGENTORATENSIS_UH016_15_00826 (IcaA) [CAN3429581.1]; LAUH01615_LARGENTORATENSIS_UH016_15_00109 [CAN3428897.1]; LAUH01615_LARGENTORATENSIS_UH016_15_02408 [CAN3431134.1]; LAUH01615_LARGENTORATENSIS_UH016_15_02665 (YkoT) [CAN3431371.1]; LAUH01615_LARGENTORATENSIS_UH016_15_00885 (EpsH) [CAN3429640.1]; LAUH01615_LARGENTORATENSIS_UH016_15_00054 (Arnc_1) [CAN3428842.1]; LAUH01615_LARGENTORATENSIS_UH016_15_00350 (fragment) [CAN3429137.1]; LAUH01615_LARGENTORATENSIS_UH016_15_00293 [CAN3429081.1]; LAUH01615_LARGENTORATENSIS_UH016_15_02415 [CAN3431141.1]; LAUH01615_LARGENTORATENSIS_UH016_15_02719 (PgaC) [CAN3431425.1]; LAUH01615_LARGENTORATENSIS_UH016_15_02435 [CAN3431161.1]; LAUH01615_LARGENTORATENSIS_UH016_15_00314 [CAN3429101.1]; LAUH01615_LARGENTORATENSIS_UH016_15_01686 [CAN3430432.1]; LAUH01615_LARGENTORATENSIS_UH016_15_02410 [CAN3431136.1]; LAUH01615_LARGENTORATENSIS_UH016_15_02409 [CAN3431135.1]
GT4 (12): LAUH01615_LARGENTORATENSIS_UH016_15_00936 (Gtfa_2) [CAN3429687.1]; LAUH01615_LARGENTORATENSIS_UH016_15_00316 [CAN3429103.1]; LAUH01615_LARGENTORATENSIS_UH016_15_02482 (CpoA) [CAN3431208.1]; LAUH01615_LARGENTORATENSIS_UH016_15_00780 (PglH) [CAN3429535.1]; LAUH01615_LARGENTORATENSIS_UH016_15_02515 (Gtfa_3) [CAN3431225.1]; LAUH01615_LARGENTORATENSIS_UH016_15_02522 (Gtfa_5) [CAN3431232.1]; LAUH01615_LARGENTORATENSIS_UH016_15_00659 (Smc_1) (fragment) [CAN3429415.1]; LAUH01615_LARGENTORATENSIS_UH016_15_00935 (Gtfa_1) [CAN3429686.1]; LAUH01615_LARGENTORATENSIS_UH016_15_02481 [CAN3431207.1]; LAUH01615_LARGENTORATENSIS_UH016_15_00670 (TagE) [CAN3429426.1]; LAUH01615_LARGENTORATENSIS_UH016_15_02521 (Gtfa_4) [CAN3431231.1]; LAUH01615_LARGENTORATENSIS_UH016_15_00317 (WbnH) [CAN3429104.1]
GT5 (1): LAUH01615_LARGENTORATENSIS_UH016_15_01492 (GlgA) [CAN3430239.1]
GT14 (1): LAUH01615_LARGENTORATENSIS_UH016_15_02430 [CAN3431156.1]
GT26 (1): LAUH01615_LARGENTORATENSIS_UH016_15_01949 (TagA) [CAN3430686.1]
GT28 (1): LAUH01615_LARGENTORATENSIS_UH016_15_00392 (MurG) [CAN3429179.1]
GT35 (1): LAUH01615_LARGENTORATENSIS_UH016_15_01493 (GlgP) [CAN3430240.1]
GT51 (2): LAUH01615_LARGENTORATENSIS_UH016_15_02653 (PbpF) [CAN3431359.1]; LAUH01615_LARGENTORATENSIS_UH016_15_00046 (PonA) [CAN3428834.1]
GT111 (1): LAUH01615_LARGENTORATENSIS_UH016_15_02443 [CAN3431169.1]
GT119 (2): LAUH01615_LARGENTORATENSIS_UH016_15_00348 (FtsW) [CAN3429135.1]; LAUH01615_LARGENTORATENSIS_UH016_15_00550 (RodA) [CAN3429312.1]
GT125 (2): LAUH01615_LARGENTORATENSIS_UH016_15_02407 [CAN3431133.1]; LAUH01615_LARGENTORATENSIS_UH016_15_02440 [CAN3431166.1]
GTnc (1): LAUH01615_LARGENTORATENSIS_UH016_15_02413 (fragment) [CAN3431139.1]
CE9 (1): LAUH01615_LARGENTORATENSIS_UH016_15_01947 (NagA) [CAN3430684.1]
AA10 (1): LAUH01615_LARGENTORATENSIS_UH016_15_00003 (fragment) [CAN3428791.1]
CBM34+GH13 (1): LAUH01615_LARGENTORATENSIS_UH016_15_00862 (BbmA) [CAN3429617.1]
CBM48+GH13 (1): LAUH01615_LARGENTORATENSIS_UH016_15_01489 (GlgB) [CAN3430236.1]
CBM50 (4): LAUH01615_LARGENTORATENSIS_UH016_15_01717 [CAN3430463.1]; LAUH01615_LARGENTORATENSIS_UH016_15_00938 [CAN3429689.1]; LAUH01615_LARGENTORATENSIS_UH016_15_01327 [CAN3430075.1]; LAUH01615_LARGENTORATENSIS_UH016_15_00153 [CAN3428941.1]
CBM50+CBM50 (1): LAUH01615_LARGENTORATENSIS_UH016_15_00367 [CAN3429154.1]
CBM50+GHnc (3): LAUH01615_LARGENTORATENSIS_UH016_15_01716 [CAN3430462.1]; LAUH01615_LARGENTORATENSIS_UH016_15_01071 [CAN3429822.1]; LAUH01615_LARGENTORATENSIS_UH016_15_01072 [CAN3429823.1]

This is Lactiplantibacillus argentoratensis UH016_15.